Pathway: Starch and sucrose metabolism - Lactobacillus amylovorus 30SC
KEGG pathway lai00500
Organism: Lactobacillus amylovorus 30SC (Prokaryotes > Bacteria > Bacilli > Lactobacillus)
Derived from the reference map by orthology, which does not show that the pathway is active here.
Class: Metabolism > Carbohydrate metabolism

[Glycogen biosynthesis, glucose-1P => glycogen/starch (module M00854, complete in this genome)]
Step 1: D-Glucose 1-phosphate => UDP-glucose. UTP + D-Glucose 1-phosphate <=> Diphosphate + UDP-glucose (R00289, EC 2.7.7.9). Catalysed by UTP--glucose-1-phosphate uridylyltransferase: LAC30SC_03135, LAC30SC_09285.
Step 2: UDP-glucose => Amylose. Reaction R00292. No gene is listed for this step.
Step 3: From the substrate of step 1: D-Glucose 1-phosphate => ADP-glucose. ATP + D-Glucose 1-phosphate <=> Diphosphate + ADP-glucose (R00948, EC 2.7.7.27). Catalysed by glucose-1-phosphate adenylyltransferase: glgC (LAC30SC_03405), LAC30SC_03410.
Step 4: ADP-glucose => Amylose. ADP-glucose + Amylose <=> ADP + Amylose (R02421, EC 2.4.1.21). Catalysed by starch synthase: glgA (LAC30SC_03415).
Step 5: Amylose <=> Starch (R02110, EC 2.4.1.18). Catalysed by 1,4-alpha-glucan branching enzyme: LAC30SC_03400.

[Glycogen degradation, glycogen => glucose-6P (module M00855, partly present)]
Step 1: Starch => D-Glucose 1-phosphate. Starch + Orthophosphate <=> Amylose + D-Glucose 1-phosphate (R02111, EC 2.4.1.1). Catalysed by glycogen phosphorylase: LAC30SC_03420; pullulanase: LAC30SC_02485.
Step 2: D-Glucose 1-phosphate <=> D-Glucose 6-phosphate (R08639, EC 5.4.2.2). Catalysed by phosphoglucomutase: LAC30SC_03430.

[Further reactions]
beta-D-Glucose 1-phosphate <=> D-Glucose 6-phosphate (R11310, EC 5.4.2.6). Catalysed by beta-phosphoglucomutase: LAC30SC_10165.
D-Glucose 6-phosphate <=> D-Fructose 6-phosphate (R00771, EC 5.3.1.9). Catalysed by glucose-6-phosphate isomerase: pgi (LAC30SC_03765).
alpha,alpha'-Trehalose 6-phosphate => D-Glucose + D-Glucose 6-phosphate. H2O + alpha,alpha'-Trehalose 6-phosphate <=> D-Glucose + D-Glucose 6-phosphate (R00837, EC 3.2.1.122). Catalysed by maltose-6'-phosphate glucosidase: LAC30SC_09135.
alpha,alpha-Trehalose => alpha,alpha'-Trehalose 6-phosphate. alpha,alpha-Trehalose + Protein N(pi)-phospho-L-histidine <=> alpha,alpha'-Trehalose 6-phosphate + Protein histidine (R02780, EC 2.7.1.201). Catalysed by sugar PTS system EIIA component: LAC30SC_03060.
Cellobiose => 6-Phospho-beta-D-glucosyl-(1,4)-D-glucose. Protein N(pi)-phospho-L-histidine + Cellobiose <=> Protein histidine + 6-Phospho-beta-D-glucosyl-(1,4)-D-glucose (R11172, EC 2.7.1.205). Catalysed by cellobiose PTS system EIIA component: LAC30SC_04395; cellobiose PTS system EIIB component: LAC30SC_04390; cellobiose PTS system EIIC component: LAC30SC_01090, LAC30SC_03100, celD (LAC30SC_04405), LAC30SC_04455, LAC30SC_04965, LAC30SC_09240, LAC30SC_10330.
6-Phospho-beta-D-glucosyl-(1,4)-D-glucose => D-Glucose 6-phosphate + D-Glucose. 6-Phospho-beta-D-glucosyl-(1,4)-D-glucose + H2O <=> D-Glucose + D-Glucose 6-phosphate (R00839, EC 3.2.1.86). Catalysed by 6-phospho-beta-glucosidase: LAC30SC_01080, LAC30SC_03650, LAC30SC_04380, LAC30SC_04440, LAC30SC_04460.
Starch <=> Dextrin + Maltose (R02112, EC 3.2.1.133). Catalysed by cyclomaltodextrinase / maltogenic alpha-amylase / neopullulanase: LAC30SC_03425, LAC30SC_10175.
Maltose => D-Glucose. Maltose + H2O <=> 2 D-Glucose (R00028, EC 3.2.1.20). Catalysed by alpha-glucosidase: LAC30SC_09870, LAC30SC_10180.
Maltose => D-Glucose + beta-D-Glucose 1-phosphate. Maltose + Orthophosphate <=> D-Glucose + beta-D-Glucose 1-phosphate (R01555, EC 2.4.1.8). Catalysed by maltose phosphorylase: LAC30SC_10170.
Maltose => Maltose 6'-phosphate. Protein N(pi)-phospho-L-histidine + Maltose <=> Protein histidine + Maltose 6'-phosphate (R04111, EC 2.7.1.208). Catalysed by alpha-glucoside PTS system EIICB component: LAC30SC_03045; sugar PTS system EIIA component: LAC30SC_03060.
Maltose 6'-phosphate => D-Glucose + D-Glucose 6-phosphate. H2O + Maltose 6'-phosphate <=> D-Glucose + D-Glucose 6-phosphate (R00838, EC 3.2.1.122). Catalysed by maltose-6'-phosphate glucosidase: LAC30SC_09135.
Cyclomaltodextrin => Maltodextrin. Cyclomaltodextrin + H2O <=> Maltodextrin (R03122, EC 3.2.1.54). Catalysed by cyclomaltodextrinase / maltogenic alpha-amylase / neopullulanase: LAC30SC_03425, LAC30SC_10175.
Maltodextrin => Maltose. Maltodextrin + H2O <=> Maltose (R11262, EC 3.2.1.133). Catalysed by cyclomaltodextrinase / maltogenic alpha-amylase / neopullulanase: LAC30SC_03425, LAC30SC_10175.
Sucrose => D-Glucose + D-Fructose. Sucrose + H2O <=> D-Fructose + D-Glucose (R00801, EC 3.2.1.20, 3.2.1.26). Catalysed by alpha-glucosidase: LAC30SC_09870, LAC30SC_10180; beta-fructofuranosidase: LAC30SC_01985, LAC30SC_09185, LAC30SC_09190.
D-Fructose => D-Fructose 6-phosphate. ATP + D-Fructose <=> ADP + D-Fructose 6-phosphate (R00760, EC 2.7.1.4). Catalysed by fructokinase: LAC30SC_00075.
Sucrose <=> D-Fructose + D-Glucose 1-phosphate. Sucrose + Orthophosphate <=> D-Fructose + D-Glucose 1-phosphate (R00803, EC 2.4.1.7). Catalysed by sucrose phosphorylase: LAC30SC_08020.
Sucrose => Sucrose 6-phosphate. Sucrose + Protein N(pi)-phospho-L-histidine <=> Sucrose 6-phosphate + Protein histidine (R00811, EC 2.7.1.211). Catalysed by sucrose PTS system EIIBCA or EIIBC component: LAC30SC_01990, LAC30SC_09195.
Sucrose 6-phosphate => D-Fructose + D-Glucose 6-phosphate. Sucrose 6-phosphate + H2O <=> D-Fructose + D-Glucose 6-phosphate (R03921, EC 3.2.1.26). Catalysed by beta-fructofuranosidase: LAC30SC_01985, LAC30SC_09185, LAC30SC_09190.

[Modules complete in this genome]
Glycogen biosynthesis, glucose-1P => glycogen/starch (M00854)
